Solute transport > primary active transport
Arabidopsis thaliana, MapMan bin assignment (MapMan store resource 532)

Identifier: 24.1
Parent bin: Solute transport
Child terms with annotated genes: Solute transport > primary active transport > V-type ATPase complex (30); Solute transport > primary active transport > P-type ATPase superfamily (53); Solute transport > primary active transport > ABC superfamily (101); Solute transport > primary active transport > VHP PPase family (3)

Solute transport > primary active transport > V-type ATPase complex (30):
- VAB1 (ATPase, V1 complex, subunit B protein)
- AT2G31710 (Vacuolar ATPase assembly integral membrane protein VMA21-like domain-containing protein)
- VAB2 (ATPase, V1 complex, subunit B protein)
- AT3G58730 (vacuolar ATP synthase subunit D (VATD) / V-ATPase D subunit / vacuolar proton pump D subunit (VATPD))
- VHA-E3 (vacuolar H+-ATPase subunit E isoform 3)
- VMA10 (vacuolar membrane ATPase 10)
- VHA-A2 (vacuolar proton ATPase A2)
- VATG3 (vacuolar ATP synthase G3)
- AT1G05780 (Vacuolar ATPase assembly integral membrane protein VMA21-like domain-containing protein)
- VHA-E2 (vacuolar H+-ATPase subunit E isoform 2)
- AT3G28710 (ATPase, V0/A0 complex, subunit C/D)
- AT2G25610 (ATPase, F0/V0 complex, subunit C protein)
- VHA-A (vacuolar ATP synthase subunit A)
- AVA-P4 (vacuolar H+-pumping ATPase 16 kDa proteolipid subunit 4)
- VAB3 (ATPase, V1 complex, subunit B protein)
- AT4G02620 (vacuolar ATPase subunit F family protein)
- AT5G55290 (ATPase, V0 complex, subunit E)
- AVA-P2 (ATPase, F0/V0 complex, subunit C protein)
- VHA-C3 (vacuolar-type H[+]-ATPase C3)
- AT3G28715 (ATPase, V0/A0 complex, subunit C/D)
- AT2G16510 (ATPase, F0/V0 complex, subunit C protein)
- AT4G26710 (ATPase, V0 complex, subunit E)
- AT4G32530 (ATPase, F0/V0 complex, subunit C protein)
- VHA-A3 (vacuolar proton ATPase A3)
- AVA-P1 (ATPase, F0/V0 complex, subunit C protein)
- TUF (vacuolar ATP synthase subunit E1)
- AT3G42050 (vacuolar ATP synthase subunit H family protein)
- VHA-A1 (vacuolar proton ATPase A1)
- VAG2 (vacuolar ATP synthase subunit G2)
- DET3 (vacuolar ATP synthase subunit C (VATC) / V-ATPase C subunit / vacuolar proton pump C subunit (DET3))

Solute transport > primary active transport > P-type ATPase superfamily (53):
ACA7, HA2, HA11, HA3, ECA3, AT4G11730, HA6, AT1G16360, ALIS1, PAA2, AT3G63380, ECA1, HA8, ACA4, ALA3, ACA1, AT3G13900, ALA1, AT1G54320, ALA2, HA4, PDR2, AHA10, AT1G17500, ECA2,
AT5G46150, HMA2, ECA4, AT3G27870, AT1G54280, HMA3, ACA9, ACA11, AT3G22910, HMA4, AT1G26130, RAN1, ACA2, HA5, HMA1, AT1G72700, AT5G53010, HA1, AT3G25610, ACA8, PAA1, AT1G68710, ALIS5, ACA.l, HA7,
ACA10, HA9, HMA5

Solute transport > primary active transport > ABC superfamily (101):
ABCB28, ABCB14, ABCB4, ABCG12, ABCB26, ABCG34, ABCB2, ABCG2, ABCC6, ABCG23, ABCB9, ABCB12, ABCG20, ABCB20, ABCC13, ABCC8, ABCG28, ABCG33, ABCG39, ABCG26, ABCG17, ABCC3, ABCG29, ABCC10, ABCA1,
ABCC7, ABCG37, ABCC12, PGP10, ABCA7, ABCG5, ABCA11, ABCA2, ABCG27, ABCB15, ABCG21, ABCB27, ABCB13, ABCB6, ABCA6, ABCG30, ABCG24, ABCG6, ABCG16, ABCA12, ABCC9, ABCG43, ABCC14, ABCG11, ABCB3,
ABCB29, ABCB19, ABCG15, ABCG19, ABCA8, ABCD1, ABCB17, ABCC11, ABCB18, ABCA3, ABCC5, ABCC4, ABCD2, ABCG7, ABCG9, ABCB1, ABCG38, ABCB25, ABCG35, ABCG13, ABCB21, ABCA5, ABCG31, ABCG10, ABCA4,
ABCB11, ABCG40, ABCG14, ABCG32, ABCC15, ABCB23, PEN3, ABCG4, ABCG18, ABCG1, ABCG8, ABCB16, ABCC1, ABCB24, NAP12, ABCG42, ABCA9, ABCG22, ABCA10, ABCG41, ABCC2, ABCG25, ABCB7, ABCB5, ABCB22,
ABCG3

Solute transport > primary active transport > VHP PPase family (3):
AVP1 VHP2;2 VP2
